Peptidyl-diphthamide biosynthesis in Photinus pyralis

Class: Protein modification. Proteins placed by automatic annotation (unreviewed entries).

Member: diphthine--ammonia ligase (EC 6.3.1.14). Genes: PPYR_07056 (A0A5N4APE3)
  diphthine-[translation elongation factor 2] + NH4(+) + ATP = diphthamide-[translation elongation factor 2] + AMP + diphosphate + H(+) [RHEA:19753]
Member: 2-(3-amino-3-carboxypropyl)histidine synthase (EC 2.5.1.108). Genes: PPYR_14463 (A0A5N4A587)
  L-histidyl-[translation elongation factor 2] + S-adenosyl-L-methionine = 2-[(3S)-amino-3-carboxypropyl]-L-histidyl-[translation elongation factor 2] + S-methyl-5'-thioadenosine + H(+) [RHEA:36783]
Member: diphthine methyl ester synthase (EC 2.1.1.314). Genes: PPYR_01481 (A0A1Y1MLG7)
  2-[(3S)-amino-3-carboxypropyl]-L-histidyl-[translation elongation factor 2] + 4 S-adenosyl-L-methionine = diphthine methyl ester-[translation elongation factor 2] + 4 S-adenosyl-L-homocysteine + 3 H(+) [RHEA:42652]
Other members. Genes: PPYR_03222 (A0A5N4A287)
